EMBL GEMs Pseudohaliea rubra DSM 19751: PHAs Metabolism
Organism: Pseudohaliea rubra DSM 19751
10 reactions and 2 genes.
The model file names no subsystems; reactions are grouped by the subsystem or pathway that their identifiers have in BiGG, VMH, KEGG or MetaCyc, so a group may be only a fragment of its pathway.

- (R)-3-Hydroxydecanoyl-[acyl-carrier protein] + CoA <=> Acyl carrier protein + (R)-Hydroxydecanoyl-CoA in the cytosol. 3 Hydroxyacyl ACPCoA Transacylase, encoded by WP_035515001.1.
- (R)-3-Hydroxydodecanoyl-[acyl-carrier protein] + CoA <=> Acyl carrier protein + (R)-3-Hydroxydodecanoyl-CoA in the cytosol. 3 Hydroxyacyl ACPCoA Transacylase, encoded by WP_035515001.1.
- (R)-3-Hydroxytetradecanoyl-[acyl-carrier protein] + CoA <=> Acyl carrier protein + (R)-3-hydroxytetradecanoyl-coa in the cytosol. 3 Hydroxyacyl ACPCoA Transacylase, encoded by WP_035515001.1.
- (R)-3-Hydroxyhexanoyl-[acyl-carrier protein] + CoA <=> Acyl carrier protein + (R)-Hydroxyhexanoyl-CoA in the cytosol. 3 Hydroxyacyl ACPCoA Transacylase, encoded by WP_035515001.1.
- (R)-3-Hydroxyoctanoyl-[acyl-carrier protein] + CoA <=> Acyl carrier protein + (R)-Hydroxyoctanoyl-CoA in the cytosol. 3 Hydroxyacyl ACPCoA Transacylase, encoded by WP_035515001.1.
- 3-Oxooctanoyl-CoA + H+ + NADPH <=> NADP+ + (R)-Hydroxyoctanoyl-CoA in the cytosol. 3R  3 Hydroxyacyl CoANADP oxidoreductase (EC 1.1.1.36), encoded by WP_035513565.1.
- 3-Oxohexanoyl-CoA + H+ + NADPH <=> NADP+ + (R)-Hydroxyhexanoyl-CoA in the cytosol. 3R  3 Hydroxyacyl CoANADP oxidoreductase (EC 1.1.1.36), encoded by WP_035513565.1.
- 3-Oxotetradecanoyl-CoA + H+ + NADPH <=> NADP+ + (R)-3-hydroxytetradecanoyl-coa in the cytosol. 3R  3 Hydroxyacyl CoANADP oxidoreductase (EC 1.1.1.36), encoded by WP_035513565.1.
- 3-Oxododecanoyl-CoA + H+ + NADPH <=> NADP+ + (R)-3-Hydroxydodecanoyl-CoA in the cytosol. R  Hydroxyacyl CoANADP oxidoreductase, encoded by WP_035513565.1.
- 3-Oxodecanoyl-CoA + H+ + NADPH <=> NADP+ + (R)-Hydroxydecanoyl-CoA in the cytosol. 3R  3 Hydroxyacyl CoANADP oxidoreductase (EC 1.1.1.36), encoded by WP_035513565.1.

Genes: WP_035515001.1, WP_035513565.1